Nutrient uptake > phosphorus assimilation > phosphate homeostasis > E3 ubiquitin ligase (NLA)
Tripterygium wilfordii, MapMan bin assignment (PLAZA 5.0)

Identifier: 25.3.3.2
Parent bin: Nutrient uptake > phosphorus assimilation > phosphate homeostasis

Genes assigned to this bin (4):
TWI23G0303, TWI14G1425, TWI59G0306, TWI74G0585
